Organism: Paenibacillus silvestris. Proteins placed by automatic annotation (unreviewed entries).

Sub-pathway: L-threonine from L-aspartate
Step 1 of 5: aspartate kinase (EC 2.7.2.4). Genes: dapG (GQF01_05235, A0A6L8UVZ2), GQF01_19310 (A0A6L8V1C3)
  L-aspartate + ATP = 4-phospho-L-aspartate + ADP [RHEA:23776]
Step 2 of 5: aspartate-semialdehyde dehydrogenase (EC 1.2.1.11). Genes: asd (GQF01_05240, A0A6L8UTP0)
  L-aspartate 4-semialdehyde + phosphate + NADP(+) = 4-phospho-L-aspartate + NADPH + H(+) [RHEA:24284]
Step 3 of 5: homoserine dehydrogenase (EC 1.1.1.3). Genes: GQF01_29310 (A0A6L8V9C2), GQF01_30840 (A0A6L8VB07)
  L-homoserine + NADP(+) = L-aspartate 4-semialdehyde + NADPH + H(+) [RHEA:15761]
Step 4 of 5: homoserine kinase (EC 2.7.1.39). Genes: thrB (GQF01_29305, A0A6L8V7H0)
  L-homoserine + ATP = O-phospho-L-homoserine + ADP + H(+) [RHEA:13985]

Pathway: L-threonine biosynthesis (amino-acid biosynthesis) in Paenibacillus silvestris.
